Reactions with no subsystem in Muribaculaceae bacterium sp3 (metagenomic species pangenome msp_1242) (part 2 of 3)
Subsystem of Gut microbiome atlas model msp_1242, a genome-scale metabolic model of Muribaculaceae bacterium sp3 (metagenomic species pangenome msp_1242). It holds 439 reactions.

- ATP + D-Glucose -> ADP + beta-D-Glucose 6-phosphate in the cytosol. Glucokinase (EC 2.7.1.2), no gene assigned.
- H2O + alpha-Methyl-D-glucoside <-> D-Glucose + Methanol in the cytosol. beta-glucosidase (methyl-alpha-D-glucoside) (EC 3.2.1.21), no gene assigned.
- H2O + beta-Methylglucoside <-> D-Glucose + Methanol in the cytosol. beta-glucosidase (EC 3.2.1.21), no gene assigned.
- H2O + Protein glutamate methyl ester <-> H+ + Methanol + Protein glutamate in the cytosol. Protein-L-glutamate-O4-methyl-ester acylhydrolase (EC 3.1.1.61), no gene assigned.
- S-Adenosyl-L-methionine + Protein glutamate -> S-Adenosyl-homocysteine + Protein glutamate methyl ester in the cytosol. S-Adenosyl-L-methionine:protein-L-glutamate O-methyltransferase (EC 2.1.1.80), no gene assigned.
- 2 S-Adenosyl-L-methionine + UroporphyrinogenIII <-> 2 S-Adenosyl-homocysteine + 4 H+ + Sirohydrochlorin in the cytosol. uroporphyrinogen methyltransferase (EC 2.1.1.107), no gene assigned.
- Fe2+ + Sirohydrochlorin <-> 2 H+ + Siroheme in the cytosol. sirohydrochlorin ferrochelatase, no gene assigned.
- Inositol 1-phosphate <-> D-glucose-6-phosphate in the cytosol. 1L-myo-Inositol-1-phosphate lyase (isomerizing) (EC 5.5.1.4), no gene assigned.
- H2O + Glycerophosphodiester -> Alcohol + Glycerol-3-phosphate in the cytosol. Glycerophosphodiester glycerophosphohydrolase (EC 3.1.4.46), no gene assigned.
- H2O + Alcohol + R-S-S-R -> 2 RSH + ROOH in the cytosol. thiol-containing-reductant:hydroperoxide oxidoreductase (EC 1.11.1.15), no gene assigned.
- 2 RSH + ROOH <-> H2O + ROH + R-S-S-R in the cytosol. thiol-containing-reductant:hydroperoxide oxidoreductase (EC 1.11.1.15), no gene assigned.
- H2O + Glycerone-phosphate -> Phosphate + H+ + Glycerone in the cytosol. Glycerone phosphate phosphohydrolase (alkaline optimum) (EC 3.1.3.1), no gene assigned.
- H2O + sn-glycero-3-Phospho-1-inositol -> Glycerol-3-phosphate + L-Inositol in the cytosol. sn-Glycero-3-phospho-1-inositol glycerophosphohydrolase (EC 3.1.4.44, 3.1.4.46), no gene assigned.
- H2O + S-Ribosylhomocysteine -> D-Ribose + Homocysteine in the cytosol. S-(5-deoxy-D-ribos-5-yl)-L-homocysteine homocysteine-lyase (EC 4.4.1.21), no gene assigned.
- Citrate <-> Isocitrate in the cytosol. citrate hydro-lyase (EC 4.2.1.3), no gene assigned.
- H2O + Lactose-6-phosphate -> Phosphate + H+ + LACT in the cytosol. Lactose 6-phosphate galactohydrolase (EC 3.2.1.23), no gene assigned.
- H2O + LACT -> D-Glucose + Galactose in the cytosol. Lactose galactohydrolase (EC 3.2.1.108, 3.2.1.23), no gene assigned.
- beta D-Galactose <-> Galactose in the cytosol. aldose-1-epimerase (EC 5.1.3.3), no gene assigned.
- H2O + Brachiose -> 2 D-Glucose in the cytosol. Isomaltose 6-alpha-D-glucanohydrolase (EC 3.2.1.10), no gene assigned.
- H2O + Pyrimidine 5'-nucleotide -> 3 H+ + ribose-5-phosphate + Pyrimidine in the cytosol. Pyrimidine-5'-nucleotide phosphoribo(deoxyribo)hydrolase (EC 3.2.2.10), no gene assigned.
- TPP + Sedoheptulose7-phosphate <-> ribose-5-phosphate + 2-(1,2-Dihydroxyethyl)-TPP in the cytosol. D-Sedoheptulose-7-phosphate:thiamin diphosphate (EC 2.2.1.1), no gene assigned.
- TPP + D-Xylulose5-phosphate <-> Glyceraldehyde3-phosphate + 2-(1,2-Dihydroxyethyl)-TPP in the cytosol. D-xylulose-5-phosphate:thiamin diphosphate (EC 2.2.1.1, 2.2.1.3), no gene assigned.
- Phosphate + H+ + Nebularine <-> Purine + Ribose 1-phosphate in the cytosol. Purine nucleoside:orthophosphate ribosyltransferase (EC 2.4.2.1), no gene assigned.
- NADPH + H+ + 5-Dehydroshikimate -> NADP + Shikimate in the cytosol. Shikimate:NADP+ 5-oxidoreductase (EC 1.1.1.25), no gene assigned.
- H2O + D-O-Phosphoserine -> Phosphate + H+ + D-Serine in the cytosol. D-O-Phosphoserine phosphohydrolase (EC 3.1.3.3), no gene assigned.
- dTDPglucose <-> dTDP-galactose in the cytosol. dTDPglucose 4-epimerase (EC 5.1.3.2), no gene assigned.
- H2O + 3'-Ribonucleotide -> Phosphate + H+ + Ribonucleoside in the cytosol. 3'-Ribonucleotide phosphohydrolase (EC 3.1.3.6), no gene assigned.
- H2O + 2',3'-Cyclic nucleotide -> Nucleoside 3'-phosphate in the cytosol. Nucleoside-2',3'-cyclic-phosphate 3'-nucleotidohydrolase (EC 3.1.4.16), no gene assigned.
- H2O + Galactosylglycerol -> Glycerol + Galactose in the cytosol. Galactosylglycerol galactohydrolase (EC 3.2.1.23), no gene assigned.
- H+ + L-Glutaminyl-peptide -> NH3 + 5-Oxoprolyl-peptide in the cytosol. L-Glutaminyl-peptide gamma-gluramyltransferase (cyclizing) (EC 2.3.2.5), no gene assigned.
- H2O + N-Acetylmuramoyl-Ala <-> L-Alanine + N-Acetyl-D-muramoate in the cytosol. N-Acetylmuramoyl-Ala amidohydrolase (EC 3.5.1.28), no gene assigned.
- H2O + N-Acetylmuramoyl-Ala <-> L-Alanine + N-Acetylmuramate in the cytosol. N-Acetylmuramoyl-Ala amidohydrolase (EC 3.5.1.28), no gene assigned.
- Succinylbenzoyl-CoA -> CoA + 1-4-Dihydroxy-2-naphthoate in the cytosol. O-Succinylbenzoyl-CoA 1,4-dihydroxy-2-naphthoate-lyase (EC 4.1.3.36), no gene assigned.
- H2O + Globoside -> N-Acetyl-D-chondrosamine + Trihexosylceramide in the cytosol. Trihexosylceramide N-acetylhexosaminohydrolase (EC 3.2.1.52), no gene assigned.
- 3-Phospho-D-erythronate <-> H2O + Phosphoenol-4-deoxy-3-tetrulosonate in the cytosol. 3-Phospho-D-erythronate hydro-lyase (EC 4.2.1.11), no gene assigned.
- H2O + ATP + Selenomethionine <-> Phosphate + PPi + Se-Adenosylselenomethionine in the cytosol. ATP:L-methione S-adenosyltransferase (EC 2.5.1.6), no gene assigned.
- NADPH + H+ + GDP-4-oxo-L-rhamnose -> NADP + GDP-L-rhamnose in the cytosol. dTDP-6-deoxy-L-mannose:NADP+ 4-oxidoreductase (EC 1.1.1.133), no gene assigned.
- NAD + 5beta-Cholestane-3alpha,7alpha,26-triol <-> NADH + H+ + 3alpha,7alpha-Dihydroxy-5beta-cholestan-26-al in the cytosol. rxn03282 (EC 1.1.1.1), no gene assigned.
- ATP + NH3 + Undecaprenyl-diphospho-N-acetylmuramoyl--N-acetylglucosamine-L-ala-D-glu-meso-2-6-diaminopimeloyl-D-ala-D-ala -> ADP + Phosphate + H+ + Undecaprenyl-diphospho-N-acetylmuramoyl-(N-acetylglucosamine)-L-alanyl-D-glutaminyl-meso-2,6-diaminopimeloyl-D-alanyl-D-alanine in the cytosol. Undecaprenyl-diphospho-N-acetylmuramoyl-(N-acetylglucosamine)- (EC 6.3.1.2), no gene assigned.
- H2O + GA1 -> Galactose + GA2 in the cytosol. Gal-beta1->3GalNAc-beta1->4Gal-beta1->4Glc-beta1->1'Cer (EC 3.2.1.23), no gene assigned.
- H2O + GA2 -> N-Acetyl-D-chondrosamine + LacCer in the cytosol. beta-D-Galactosyl-1,4-beta-D-glucosylceramide (EC 3.2.1.52), no gene assigned.
- H2O + GQ1 -> Neu5Ac + GT1b in the cytosol. Acylneuraminyl hydrolase (EC 3.2.1.18), no gene assigned.
- H2O + GT1b -> Neu5Ac + GD1b in the cytosol. rxn03467 (EC 3.2.1.18), no gene assigned.
- trans-3-Chloro-2-propene-1-ol -> 2 H+ + 3-Chloroallyl aldehyde in the cytosol. rxn03548 (EC 1.1.1.1), no gene assigned.
- cis-3-Chloro-2-propene-1-ol -> 2 H+ + 3-Chloroallyl aldehyde in the cytosol. rxn03549 (EC 1.1.1.1), no gene assigned.
- NADPH + H+ + 2-Aminomalonate semialdehyde -> NADP + L-Serine in the cytosol. L-serine:NADP+ 3-oxidoreductase (EC 1.1.1.276), no gene assigned.
- L-Serine + CDP-diacylglycerol -> CMP + phosphatidylserine (Ecoli) in the cytosol. Phosphatidylserine syntase (Ecoli) (EC 2.7.8.8), no gene assigned.
- H+ + phosphatidylserine (Ecoli) -> CO2 + Phosphatidylethanolamine (Ecoli) in the cytosol. Phosphatidylserine decarboxylase (Ecoli) (EC 4.1.1.65), no gene assigned.
- dTDP-4-oxo-6-deoxy-D-glucose <-> dTDP-3-oxo-6-deoxy-D-glucose in the cytosol. rxn04286, no gene assigned.
- NADPH + H+ + GDP-4-keto-6-L-deoxygalactose -> NADP + GDP-L-fucose in the cytosol. rxn04866 (EC 1.1.1.271), no gene assigned.
- Isopentenyldiphosphate + all trans Decaprenyl diphosphate -> PPi + Bactoprenyl diphosphate in the cytosol. di-trans,poly-cis-decaprenyl-diphosphate:isopentenyl-diphosphate (EC 2.5.1.31), no gene assigned.
- Undecaprenyl-diphospho-N-acetylmuramoyl--N-acetylglucosamine-L-ala-D-glu-meso-2-6-diaminopimeloyl-D-ala-D-ala + two linked disacharide pentapeptide murein units (uncrosslinked, middle of chain) <-> Bactoprenyl diphosphate + three linked disacharide pentapeptide murein units (uncrosslinked, middle of chain) in the cytosol. murein polymerizing transglycosylase 2 (three linked units), no gene assigned.
- three linked disacharide pentapeptide murein units (uncrosslinked, middle of chain) <-> 2 D-Alanine + three disacharide linked murein units (pentapeptide crosslinked tetrapeptide (A2pm->D-ala) tetrapeptide corsslinked tetrapeptide (A2pm->D-ala)) (middle of chain) in the cytosol. murein crosslinking transpeptidase 1A:(A2pm->D-ala) (periplasm), no gene assigned.
- H2O + two disacharide linked murein units, pentapeptide crosslinked tetrapeptide (A2pm->D-ala) (middle of chain) <-> D-Alanine + two disacharide linked murein units, tetrapeptide corsslinked tetrapeptide (A2pm->D-ala) (middle of chain) in the cytosol. murein D,D-carboxypeptidase (murein5px4p) (periplasm) (EC 3.4.16.4), no gene assigned.
- H2O + three disacharide linked murein units (pentapeptide crosslinked tetrapeptide (A2pm->D-ala) tetrapeptide corsslinked tetrapeptide (A2pm->D-ala)) (middle of chain) <-> D-Alanine + three disacharide linked murein units (tetrapeptide crosslinked tetrapeptide (A2pm->D-ala) & tetrapeptide corsslinked tetrapeptide (A2pm->D-ala)) (middle of chain) in the cytosol. murein D,D-carboxypeptidase (murein5px4px4p) (periplasm) (EC 3.4.16.4), no gene assigned.
- H2O + two linked disacharide pentapeptide murein units (uncrosslinked, middle of chain) <-> D-Alanine + two linked disacharide pentapeptide and tetrapeptide murein units (uncrosslinked, middle of chain) in the cytosol. murein D,D-carboxypeptidase (murein5p5p) (periplasm) (EC 3.4.16.4), no gene assigned.
- H2O + two linked disacharide pentapeptide and tetrapeptide murein units (uncrosslinked, middle of chain) <-> D-Alanine + two linked disacharide tetrapeptide murein units (uncrosslinked, middle of chain) in the cytosol. murein D,D-carboxypeptidase (murein5p4p) (periplasm) (EC 3.4.16.4), no gene assigned.
- H2O + two linked disacharide pentapeptide and tripeptide murein units (uncrosslinked, middle of chain) <-> D-Alanine + two linked disacharide tetrapeptide and tripeptide murein units (uncrosslinked, middle of chain) in the cytosol. murein D,D-carboxypeptidase (murein5p3p) (periplasm) (EC 3.4.16.4), no gene assigned.
- H2O + two linked disacharide tetrapeptide murein units (uncrosslinked, middle of chain) <-> D-Alanine + two linked disacharide tetrapeptide and tripeptide murein units (uncrosslinked, middle of chain) in the cytosol. murein L,D-carboxypeptidase (murein4p4p) (periplasm) (EC 3.4.17.13), no gene assigned.
- H2O + two linked disacharide tetrapeptide and tripeptide murein units (uncrosslinked, middle of chain) <-> D-Alanine + two linked disacharide tripeptide murein units (uncrosslinked, middle of chain) in the cytosol. murein L,D-carboxypeptidase (murein4p3p) (periplasm) (EC 3.4.17.13), no gene assigned.
- H2O + two disacharide linked murein units, pentapeptide crosslinked tetrapeptide (A2pm->D-ala) (middle of chain) <-> two linked disacharide pentapeptide and tetrapeptide murein units (uncrosslinked, middle of chain) in the cytosol. murein D,D-endopeptidase (murein5px4p) (periplasm), no gene assigned.
- H2O + 5'-Ribonucleotide -> Phosphate + H+ + Ribonucleoside in the cytosol. 5'-ribonucleotide phosphohydrolase (EC 3.1.3.5), no gene assigned.
- 10 NADPH + 14 H+ + 5 Malonyl-CoA + Isobutyryl-CoA -> 4 H2O + 10 NADP + 6 CoA + 5 CO2 + fa1 in the cytosol. KAS1 (EC 2.3.1.41), no gene assigned.
- ATP + CoA + H+ + fa1 -> PPi + AMP + fa1coa in the cytosol. FACOAL140(ISO) (EC 6.2.1.3), no gene assigned.
- fa1coa + 1-isotetradecanoyl-sn-glycerol 3-phosphate -> CoA + 1,2-diisotetradecanoyl-sn-glycerol 3-phosphate in the cytosol. isotetradecanoyl-1-acylglycerol-3-phosphate O-acyltransferase (EC 2.3.1.51), no gene assigned.
- ATP + CoA + H+ + fa1 -> PPi + AMP + Iso-C14:0 CoA in the cytosol. fatty-acid--CoA ligase (Iso-C14:0) (EC 6.2.1.3), no gene assigned.
- 12 NADPH + 17 H+ + 6 Malonyl-CoA + Isovaleryl-CoA -> 5 H2O + 12 NADP + 7 CoA + 6 CO2 + fa11 in the cytosol. KAS11 (EC 2.3.1.41), no gene assigned.
- ATP + CoA + H+ + fa11 -> PPi + AMP + fa11coa in the cytosol. FACOAL170(ISO) (EC 6.2.1.3), no gene assigned.
- fa11coa + 1-isoheptadecanoyl-sn-glycerol 3-phosphate -> CoA + 1,2-diisoheptadecanoyl-sn-glycerol 3-phosphate in the cytosol. isoheptadecanoyl-1-acylglycerol-3-phosphate O-acyltransferase (EC 2.3.1.51), no gene assigned.
- ATP + CoA + H+ + fa11 -> PPi + AMP + Iso-C17:0 CoA in the cytosol. fatty-acid--CoA ligase (Iso-C17:0) (EC 6.2.1.3), no gene assigned.
- 12 NADPH + 17 H+ + 6 Malonyl-CoA + 2-Methylbutyryl-CoA -> 5 H2O + 12 NADP + 7 CoA + 6 CO2 + fa12 in the cytosol. KAS12 (EC 2.3.1.41), no gene assigned.
- ATP + CoA + H+ + fa12 -> PPi + AMP + fa12coa in the cytosol. FACOAL170(anteiso) (EC 6.2.1.3), no gene assigned.
- fa12coa + 1-anteisoheptadecanoyl-sn-glycerol 3-phosphate -> CoA + 1,2-dianteisoheptadecanoyl-sn-glycerol 3-phosphate in the cytosol. anteisoheptadecanoyl-1-acylglycerol-3-phosphate O-acyltransferase (EC 2.3.1.51), no gene assigned.
- ATP + CoA + H+ + fa12 -> PPi + AMP + Anteiso-C17:0 CoA in the cytosol. fatty-acid--CoA ligase (anteiso-C17:0) (EC 6.2.1.3), no gene assigned.
- 10 NADPH + 14 H+ + 5 Malonyl-CoA + Isovaleryl-CoA -> 4 H2O + 10 NADP + 6 CoA + 5 CO2 + fa3 in the cytosol. KAS3 (EC 2.3.1.41), no gene assigned.
- ATP + CoA + H+ + fa3 -> PPi + AMP + fa3coa in the cytosol. FACOAL150(ISO) (EC 6.2.1.3), no gene assigned.
- fa3coa + 1-isopentadecanoyl-sn-glycerol 3-phosphate -> CoA + 1,2-diisopentadecanoyl-sn-glycerol 3-phosphate in the cytosol. isopentadecanoyl-1-acylglycerol-3-phosphate O-acyltransferase (EC 2.3.1.51), no gene assigned.
- ATP + CoA + H+ + fa3 -> PPi + AMP + Iso-C15:0 CoA in the cytosol. fatty-acid--CoA ligase (Iso-C15:0) (EC 6.2.1.3), no gene assigned.
- 10 NADPH + 14 H+ + 5 Malonyl-CoA + 2-Methylbutyryl-CoA -> 4 H2O + 10 NADP + 6 CoA + 5 CO2 + fa4 in the cytosol. KAS4 (EC 2.3.1.41), no gene assigned.
- ATP + CoA + H+ + fa4 -> PPi + AMP + fa4coa in the cytosol. FACOAL150(anteiso) (EC 6.2.1.3), no gene assigned.
- fa4coa + 1-anteisopentadecanoyl-sn-glycerol 3-phosphate -> CoA + 1,2-dianteisopentadecanoyl-sn-glycerol 3-phosphate in the cytosol. anteisopentadecanoyl-1-acylglycerol-3-phosphate O-acyltransferase (EC 2.3.1.51), no gene assigned.
- ATP + CoA + H+ + fa4 -> PPi + AMP + Anteiso-C15:0 CoA in the cytosol. fatty-acid--CoA ligase (anteiso-C15:0) (EC 6.2.1.3), no gene assigned.
- 12 NADPH + 17 H+ + 6 Malonyl-CoA + Isobutyryl-CoA -> 5 H2O + 12 NADP + 7 CoA + 6 CO2 + fa6 in the cytosol. KAS6 (EC 2.3.1.41), no gene assigned.
- ATP + CoA + H+ + fa6 -> PPi + AMP + fa6coa in the cytosol. FACOAL160(ISO) (EC 6.2.1.3), no gene assigned.
- fa6coa + 1-isohexadecanoyl-sn-glycerol 3-phosphate -> CoA + 1,2-diisohexadecanoyl-sn-glycerol 3-phosphate in the cytosol. isohexadecanoyl-1-acylglycerol-3-phosphate O-acyltransferase (EC 2.3.1.51), no gene assigned.
- ATP + CoA + H+ + fa6 -> PPi + AMP + Iso-C16:0 CoA in the cytosol. fatty-acid--CoA ligase (Iso-C16:0) (EC 6.2.1.3), no gene assigned.
- H2O + Dinucleotide -> 2 Mononucleotide in the cytosol. Dinucleotide nucleotidohydrolase (EC 3.6.1.9), no gene assigned.
- NADH + H+ + Ketone -> NAD + Secondary alcohol in the cytosol. Secondary_alcohol:NAD+ oxidoreductase (EC 1.1.1.1), no gene assigned.
- H2O + Phosphate monoester -> Phosphate + Alcohol + H+ in the cytosol. Orthophosphoric-monoester phosphohydrolase (alkaline optimum) (EC 3.1.3.1, 3.1.3.2), no gene assigned.
- 2 NADH + H+ + L-Histidine -> H2O + 2 NAD + L-Histidinal in the cytosol. L-Histidinal:NAD+ oxidoreductase (EC 1.1.1.23), no gene assigned.
- H2O + Lecithin -> Carboxylic acid + H+ + 2-Lysolecithin in the cytosol. Phosphatidylcholine 2-acylhydrolase (EC 3.1.1.4), no gene assigned.
- H2O + Lecithin -> Carboxylic acid + H+ + 3-Lysolecithin in the cytosol. Phosphatidylcholine 1-acylhydrolase (EC 3.1.1.32), no gene assigned.
- O2 + (S)-2-Hydroxyacid -> H2O2 + 2-Oxo acid in the cytosol. (S)-2-Hydroxy-acid:oxygen 2-oxidoreductase (EC 1.1.3.15), no gene assigned.
- NADH + NH3 + 2-Oxo acid -> H2O + NAD + alpha-Amino acid in the cytosol. rxn05778 (EC 1.4.1.1, 1.4.1.2, 1.4.1.3, 1.4.1.4, 1.4.1.5, 1.4.1.7, 1.4.1.8, 1.4.1.9, 1.4.1.10, 1.4.1.12, 1.4.1.15, 1.4.1.19, 1.4.1.20), no gene assigned.
- NADPH + NH3 + 2-Oxo acid -> H2O + NADP + alpha-Amino acid in the cytosol. rxn05779 (EC 1.4.1.1, 1.4.1.2, 1.4.1.3, 1.4.1.4, 1.4.1.5, 1.4.1.7, 1.4.1.8, 1.4.1.9, 1.4.1.10, 1.4.1.12, 1.4.1.15, 1.4.1.19, 1.4.1.20), no gene assigned.
- NADH + H+ + trans-2,3-Dehydroacyl-[acyl-carrier protein] -> NAD + Acyl-[acyl-carrier protein] in the cytosol. acyl-[acyl-carrier-protein]:NAD+ oxidoreductase (EC 1.3.1.9), no gene assigned.
- NADH + H+ + Q -> NAD + QH2 in the cytosol. NADH:ubiquinone oxidoreductase (EC 1.6.5.3), no gene assigned.
- H2O + Protein tyrosine phosphate -> Phosphate + H+ + Protein tyrosine in the cytosol. Protein-tyrosine-phosphate phosphohydrolase (EC 3.1.3.48), no gene assigned.
- S-Adenosyl-L-methionine + DNA adenine -> S-Adenosyl-homocysteine + H+ + DNA 6-methylaminopurine in the cytosol. rxn06285 (EC 2.1.1.72), no gene assigned.
- S-Adenosyl-L-methionine + DNA cytosine -> S-Adenosyl-homocysteine + H+ + DNA N4-methylcytosine in the cytosol. S-Adenosyl-L-methionine:DNA-cytosine N-methyltransferase (EC 2.1.1.113), no gene assigned.
- tRNA uridine -> tRNA pseudouridine in the cytosol. tRNA-uridine uracilmutase (EC 5.4.99.12), no gene assigned.
- H2O + Plasmenylcholine -> H+ + 1-Alkenylglycerophosphocholine + Alkanate in the cytosol. Plasmenylcholine 2-acylhydrolase (EC 3.1.1.4), no gene assigned.
- H2O + alpha-L-Fucoside -> Alcohol + L-Fucose in the cytosol. alpha-L-fucoside fucohydrolase (EC 3.2.1.51), no gene assigned.
- (R)-3-Hydroxyacyl-CoA <-> H2O + cis-2,3-Dehydroacyl-CoA in the cytosol. (3R)-3-Hydroxyacyl-CoA hydro-lyase (EC 4.2.1.17), no gene assigned.
- H2O + ADP-D-ribosyl-[dinitrogen reductase] <-> ADP-D-ribose + [Dinitrogen reductase] in the cytosol. ADP-D-ribosyl-[dinitrogen reductase] ADPribosylhydrolase (EC 3.2.2.24), no gene assigned.
- H2O + GM3 -> Neu5Ac + LacCer in the cytosol. rxn06394 (EC 3.2.1.18), no gene assigned.
- Base Q + tRNA guanine -> H+ + Guanine + tRNA queuine in the cytosol. tRNA-guanine:queuine tRNA-ribosyltransferase (EC 2.4.2.29), no gene assigned.
- NAD + Protein dithiol -> NADH + H+ + Protein disulfide in the cytosol. NADH:protein-disulfide oxidoreductase (EC 1.8.1.8), no gene assigned.
- NADP + Protein dithiol <-> NADPH + H+ + Protein disulfide in the cytosol. NADPH:protein-disulfide oxidoreductase (EC 1.8.1.8), no gene assigned.
- UDP-glucose + (Glycerophosphate)n <-> UDP + alpha-D-Glucosylpoly(glycerol phosphate) in the cytosol. UDPglucose:poly(glycerol-phosphate) alpha-D-glucosyltransferase (EC 2.4.1.52), no gene assigned.
- H2O + S-(2-Hydroxyacyl)glutathione -> GSH + 2-Hydroxy carboxylate in the cytosol. S-(2-Hydroxyacyl)glutathione hydrolase (EC 3.1.2.6), no gene assigned.
- 2 GSH + 2 H+ + Arsenate <-> H2O + Oxidized glutathione + Arsenite in the cytosol. arsenate reductase (EC 1.20.4.1), no gene assigned.
- H2O + N-Substituted aminoacyl-tRNA -> H+ + tRNA + N-Substituted amino acid in the cytosol. Aminoacyl-tRNA aminoacylhydrolase (EC 3.1.1.29), no gene assigned.
- ATP + H2CO3 + Holo-[carboxylase] <-> ADP + Phosphate + H+ + Carboxybiotin-carboxyl-carrier protein in the cytosol. biotin-carboxyl-carrier-protein:carbon-dioxide ligase (ADP-forming) (EC 6.3.4.14), no gene assigned.
- ATP + H+ + BIOT + Apo-[acetyl-CoA carboxylase] -> PPi + AMP + Holo-[acetyl-CoA carboxylase] in the cytosol. Biotin:apo-[acetyl-CoA:carbondioxide ligase (ADP-forming)] ligase (EC 6.3.4.15), no gene assigned.
- H2O + GD1a -> Neu5Ac + GM1 in the cytosol. rxn06760 (EC 3.2.1.18), no gene assigned.
- H2O + GM1 -> Galactose + GM2 in the cytosol. D-Galactosyl-N-acetyl-D-galactosaminyl-(N-acetylneuraminyl)-D- (EC 3.2.1.23), no gene assigned.
- H2O + GM2 -> Neu5Ac + GA2 in the cytosol. rxn06752 (EC 3.2.1.18), no gene assigned.
- S-Adenosyl-L-methionine + Dihydroflavodoxin + [Formate C-acetyltransferase]-glycine <-> L-Methionine + 5'-Deoxyadenosine + Flavodoxin semiquinone + [Formate C-acetyltransferase]-glycin-2-yl radical in the cytosol. Formate acetyltransferase-glycine (EC 1.97.1.4), no gene assigned.
- H2O + L-Methionine + trdox <-> trdrd + L-Methionine (S)-S-oxide in the cytosol. L-methionine:thioredoxin-disulfide S-oxidoreductase (EC 1.8.4.11, 1.8.4.13), no gene assigned.
- H2S2O3 + O-Acetyl-L-serine + trdrd -> Acetate + Sulfite + L-Cysteine + trdox in the cytosol. cysteine synthase (Thiosulfate) (EC 4.2.99.8, 2.5.1.47, 2.5.1.49), no gene assigned.
- H2O + trdox + Peptide-L-methionine <-> trdrd + Peptide-L-methionine (S)-S-oxide in the cytosol. peptide-L-methionine:thioredoxin-disulfide S-oxidoreductase (EC 1.8.4.11), no gene assigned.
- trdrd + Ribonucleoside diphosphate -> H2O + 2'-Deoxyribonucleoside diphosphate + trdox in the cytosol. 2'-Deoxyribonucleoside diphosphate:oxidized-thioredoxin (EC 1.17.4.1), no gene assigned.
- H2O + trdox + Peptide-L-methionine <-> trdrd + Peptide-L-methionine (R)-S-oxide in the cytosol. peptide-methionine:thioredoxin-disulfide S-oxidoreductase (EC 1.8.4.12), no gene assigned.
- Ribonucleoside triphosphate + trdrd -> H2O + 2'-Deoxyribonucleoside triphosphate + trdox in the cytosol. 2'-Deoxyribonucleoside triphosphate:oxydized-thioredoxin (EC 1.17.4.2), no gene assigned.
- H2O + L-Methionine + trdox <-> trdrd + L-Methionine (R)-S-oxide in the cytosol. L-methionine:thioredoxin-disulfide S-oxidoreductase [L-methionine (EC 1.8.4.14), no gene assigned.
- H2O + Cyanoglycoside -> D-Glucose + Cyanohydrin in the cytosol. Cyanoglycoside glucohydrolase (EC 3.2.1.21), no gene assigned.
- cis-3-Chloro-2-propene-1-ol -> 2 H+ + cis-3-Chloroallyl aldehyde in the cytosol. rxn06889 (EC 1.1.1.1), no gene assigned.
- 2 H+ + O2- + Reduced rubredoxin <-> H2O2 + Oxidized rubredoxin in the cytosol. rubredoxin:superoxide oxidoreductase (EC 1.15.1.2), no gene assigned.
- H2O + Amide -> NH3 + Carboxylic acid in the cytosol. rxn07056 (EC 3.5.1.1, 3.5.1.2, 3.5.1.3, 3.5.1.4, 3.5.1.5, 3.5.1.6, 3.5.1.12, 3.5.1.19, 3.5.1.20, 3.5.1.29, 3.5.1.30, 3.5.1.35, 3.5.1.38, 3.5.1.42, 3.5.1.43, 3.5.1.44), no gene assigned.
- NH3 + Amide -> H2O + H+ + Amidines in the cytosol. rxn07059 (EC 3.5.3.5, 3.5.3.6, 3.5.3.9, 3.5.3.12, 3.5.3.13), no gene assigned.
- H2O + Phytate -> Phosphate + H+ + myo-Inositol 1,2,3,4,6-pentakisphosphate in the cytosol. myo-inositol-hexakisphosphate 5-phosphohydrolase (EC 3.1.3.62, 3.1.3.72), no gene assigned.
- H2O + Phytate -> Phosphate + H+ + myo-Inositol pentakisphosphate in the cytosol. myo-inositol-hexakisphosphate 5-phosphohydrolase (EC 3.1.3.62), no gene assigned.
- 2 S-Adenosyl-L-methionine + 2 H2S + Protein N6-(octanoyl)lysine -> 2 L-Methionine + 2 5'-Deoxyadenosine + Protein N6-(lipoyl)lysine in the cytosol. protein N6-(octanoyl)lysine:sulfur sulfurtransferase (EC 2.8.1.8), no gene assigned.
- 2 GTP <-> 2 PPi + cdiGMP in the cytosol. rxn07846 (EC 4.6.1.-), no gene assigned.
- NADPH + H+ + Acetoacetyl-ACP -> NADP + (R)-3-Hydroxyacyl-[acyl-carrier protein] in the cytosol. 3-oxoacyl-[acyl-carrier-protein] reductase (n-C4:0) (EC 1.1.1.100), no gene assigned.
- H+ + Malonyl-acyl-carrierprotein- + cis-dec-3-enoyl-[acyl-carrier protein] -> CO2 + ACP + 3-oxo-cis-dodec-5-enoyl-[acyl-carrier protein] in the cytosol. 3-oxoacyl-[acyl-carrier-protein] synthase (n-C12:1) (EC 2.3.1.41), no gene assigned.
- NADPH + H+ + 3-oxo-cis-dodec-5-enoyl-[acyl-carrier protein] -> NADP + (R)-3-hydroxy-cis-dodec-5-enoyl-[acyl-carrier protein] in the cytosol. 3-oxoacyl-[acyl-carrier-protein] reductase (n-C12:1) (EC 1.1.1.100), no gene assigned.
- H+ + Malonyl-acyl-carrierprotein- + Palmitoyl-ACP -> CO2 + ACP + 3-Oxooctadecanoyl-[acyl-carrier protein] in the cytosol. 3-oxoacyl-[acyl-carrier-protein] synthase (n-C18:0) (EC 2.3.1.41), no gene assigned.
- NADPH + H+ + 3-Oxooctadecanoyl-[acyl-carrier protein] -> NADP + R-3-Hydroxyoctadecanoyl-acyl-carrierprotein- in the cytosol. 3-oxoacyl-[acyl-carrier-protein] reductase (n-C18:0) (EC 1.1.1.100), no gene assigned.
- H2O + Arbutin-6P -> D-glucose-6-phosphate + Quinol in the cytosol. Arbutin 6-phosphate glucohydrolase (EC 3.2.1.86), no gene assigned.
- ATP + 1,2-Diacyl-sn-glycerol didodecanoyl -> ADP + 1,2-didodecanoyl-sn-glycerol 3-phosphate in the cytosol. diacylglycerol kinase (n-C12:0) (EC 2.7.1.107), no gene assigned.
- H2O + 1,2-didodecanoyl-sn-glycerol 3-phosphate -> H+ + ddca + 2-dodecanoyl-sn-glycerol 3-phosphate in the cytosol. Phospholipase A1 (phosphatidate, n-C12:0) (periplasm) (EC 3.1.1.32), no gene assigned.
- H2O + 1,2-didodecanoyl-sn-glycerol 3-phosphate -> H+ + ddca + 1-dodecanoyl-sn-glycerol 3-phosphate in the cytosol. Phospholipase A2 (phosphatidate, n-C12:0) (periplasm) (EC 3.1.1.4), no gene assigned.
- Dodecanoyl-ACP + 1-dodecanoyl-sn-glycerol 3-phosphate -> ACP + 1,2-didodecanoyl-sn-glycerol 3-phosphate in the cytosol. 1-tetradecanoyl-sn-glycerol 3-phosphate O-acyltransferase (n-C12:0) (EC 2.3.1.51), no gene assigned.
- ATP + 1,2-Diacyl-sn-glycerol ditetradecanoyl -> ADP + 1,2-ditetradecanoyl-sn-glycerol 3-phosphate in the cytosol. diacylglycerol kinase (n-C14:0) (EC 2.7.1.107), no gene assigned.
- H2O + 1,2-ditetradecanoyl-sn-glycerol 3-phosphate -> H+ + Myristic acid + 2-tetradecanoyl-sn-glycerol 3-phosphate in the cytosol. Phospholipase A1 (phosphatidate, n-C14:0) (periplasm) (EC 3.1.1.32), no gene assigned.
- H2O + 1,2-ditetradecanoyl-sn-glycerol 3-phosphate -> H+ + Myristic acid + 1-tetradecanoyl-sn-glycerol 3-phosphate in the cytosol. Phospholipase A2 (phosphatidate, n-C14:0) (periplasm) (EC 3.1.1.4), no gene assigned.
- Myristoyl-ACP + 1-tetradecanoyl-sn-glycerol 3-phosphate -> ACP + 1,2-ditetradecanoyl-sn-glycerol 3-phosphate in the cytosol. 1-tetradecanoyl-sn-glycerol 3-phosphate O-acyltransferase (n-C14:0) (EC 2.3.1.51), no gene assigned.
- Myristoyl-CoA + 1-tetradecanoyl-sn-glycerol 3-phosphate -> CoA + 1,2-ditetradecanoyl-sn-glycerol 3-phosphate in the cytosol. myristoyl-1-acylglycerol-3-phosphate O-acyltransferase (EC 2.3.1.51), no gene assigned.
- ATP + 1,2-Diacyl-sn-glycerol ditetradec-7-enoyl -> ADP + 1,2-ditetradec-7-enoyl-sn-glycerol 3-phosphate in the cytosol. diacylglycerol kinase (n-C14:1) (EC 2.7.1.107), no gene assigned.
- ATP + 1,2-Diacyl-sn-glycerol dihexadecanoyl -> ADP + 1,2-dihexadecanoyl-sn-glycerol 3-phosphate in the cytosol. diacylglycerol kinase (n-C16:0) (EC 2.7.1.107), no gene assigned.
- H2O + 1,2-dihexadecanoyl-sn-glycerol 3-phosphate -> H+ + Palmitate + 2-hexadecanoyl-sn-glycerol 3-phosphate in the cytosol. Phospholipase A1 (phosphatidate, n-C16:0) (periplasm) (EC 3.1.1.32), no gene assigned.
- H2O + 1,2-dihexadecanoyl-sn-glycerol 3-phosphate -> H+ + Palmitate + 1-hexadecanoyl-sn-glycerol 3-phosphate in the cytosol. Phospholipase A2 (phosphatidate, n-C16:0) (periplasm) (EC 3.1.1.4), no gene assigned.
- Palmitoyl-ACP + 1-hexadecanoyl-sn-glycerol 3-phosphate -> ACP + 1,2-dihexadecanoyl-sn-glycerol 3-phosphate in the cytosol. 1-hexadecanoyl-sn-glycerol 3-phosphate O-acyltransferase (n-C16:0) (EC 2.3.1.51), no gene assigned.
- Palmitoyl-CoA + 1-hexadecanoyl-sn-glycerol 3-phosphate -> CoA + 1,2-dihexadecanoyl-sn-glycerol 3-phosphate in the cytosol. palmitoyl-1-acylglycerol-3-phosphate O-acyltransferase (EC 2.3.1.51), no gene assigned.
- ATP + 1,2-Diacyl-sn-glycerol dihexadec-9-enoyl -> ADP + 1,2-dihexadec-9-enoyl-sn-glycerol 3-phosphate in the cytosol. diacylglycerol kinase (n-C16:1) (EC 2.7.1.107), no gene assigned.
- H2O + 1,2-dihexadec-9-enoyl-sn-glycerol 3-phosphate -> H+ + hexadecenoate + 2-hexadec-9-enoyl-sn-glycerol 3-phosphate in the cytosol. Phospholipase A1 (phosphatidate, n-C16:1) (periplasm) (EC 3.1.1.32), no gene assigned.
- H2O + 1,2-dihexadec-9-enoyl-sn-glycerol 3-phosphate -> H+ + hexadecenoate + 1-hexadec-9-enoyl-sn-glycerol 3-phosphate in the cytosol. Phospholipase A2 (phosphatidate, n-C16:1) (periplasm) (EC 3.1.1.4), no gene assigned.